# Valine, leucine and isoleucine biosynthesis - Oncorhynchus kisutch (coho salmon)
KEGG pathway oki00290
Organism: Oncorhynchus kisutch (coho salmon) (Eukaryotes > Animals > Fishes > other Teleostei)
The steps and any description are KEGG's general ones. This genome's genes are matched to them by orthology.
Class: Metabolism > Amino acid metabolism

[Reactions]
* 3-Methyl-2-oxobutanoic acid => L-Valine. L-Valine + 2-Oxoglutarate <=> 3-Methyl-2-oxobutanoic acid + L-Glutamate (R01214, EC 2.6.1.42). Catalysed by branched-chain amino acid aminotransferase: bcat1 (109864297), 109898706, 109898710.
* (S)-3-Methyl-2-oxopentanoic acid => L-Isoleucine. L-Isoleucine + 2-Oxoglutarate <=> (S)-3-Methyl-2-oxopentanoic acid + L-Glutamate (R02199, EC 2.6.1.42). Catalysed by branched-chain amino acid aminotransferase: bcat1, 109898706, 109898710.
* L-Threonine => 2-Oxobutanoate. L-Threonine <=> 2-Oxobutanoate + Ammonia (R00996, EC 4.3.1.19). Catalysed by threonine dehydratase: 109899626, 116374017; L-serine/L-threonine ammonia-lyase: 109879823, sdsl (109894360), 109895906.
* L-Leucine <=> 4-Methyl-2-oxopentanoate. L-Leucine + 2-Oxoglutarate <=> 4-Methyl-2-oxopentanoate + L-Glutamate (R01090, EC 2.6.1.42). Catalysed by branched-chain amino acid aminotransferase: bcat1, 109898706, 109898710.

[Compounds on the reference map, across all species]
Pyruvate; Acetyl-CoA; 2-Oxobutanoate; L-Leucine; 3-Methyl-2-oxobutanoic acid; L-Valine; L-Threonine; 4-Methyl-2-oxopentanoate; L-Isoleucine; (S)-3-Methyl-2-oxopentanoic acid; 2-Methylmaleate; alpha-Isopropylmalate; (R)-2-Methylmalate; 2-Isopropylmaleate; 3-Hydroxy-3-methyl-2-oxobutanoic acid; (2S)-2-Isopropyl-3-oxosuccinate; (R)-2,3-Dihydroxy-3-methylbutanoate; (2R,3S)-3-Isopropylmalate; (S)-2-Aceto-2-hydroxybutanoate; (R)-2,3-Dihydroxy-3-methylpentanoate; (S)-2-Acetolactate; D-erythro-3-Methylmalate; (R)-3-Hydroxy-3-methyl-2-oxopentanoate

[Related pathways]
* Glycine, serine and threonine metabolism; Valine, leucine and isoleucine degradation; Pyruvate metabolism
